UMP biosynthesis via salvage pathway in Streptomyces tirandamycinicus

Class: Pyrimidine metabolism. Proteins placed by automatic annotation (unreviewed entries).

Sub-pathway: UMP from uracil
Step 1 of 1: uracil phosphoribosyltransferase (EC 2.4.2.9). Genes: upp (DDW44_14420, A0A2S1STU9)
  UMP + diphosphate = 5-phospho-alpha-D-ribose 1-diphosphate + uracil [RHEA:13017]
